One subsystem of AGORA2 Propionibacterium namnetense NTS 31307302, a genome-scale metabolic model of Propionibacterium namnetense NTS 31307302, version 2.01: 10 reactions and 11 genes.
Reactions are grouped by the subsystem they have in other AGORA2 strains.

reaction | equation | compartment | EC | gene rule | PMID
glutamate-1-semialdehyde aminotransferase | L-Glutamate 1-semialdehyde <-> 5-Amino-4-oxopentanoate | cytoplasm | 5.4.3.8 | A5483_RS01710 | -
Porphobilinogen Synthase | 2 5-Amino-4-oxopentanoate -> 2 H2O + H+ + Porphobilinogen | cytoplasm | 4.2.1.24 | A5483_RS01715 | -
Hydroxymethylbilane Synthase | H2O + 4 Porphobilinogen -> Hydroxymethylbilane + 4 Ammonium | cytoplasm | 2.5.1.61, 4.3.1.8 | A5483_RS01725 | -
Uroporphyrinogen-Iii Synthase | Hydroxymethylbilane -> H2O + Uroporphyrinogen III | cytoplasm | 4.2.1.75 | A5483_RS01720 or A5483_RS01815 | -
Uroporphyrinogen Decarboxylase (Uroporphyrinogen Iii) | 4 H+ + Uroporphyrinogen III -> 4 CO2 + Coproporphyrinogen III | cytoplasm | 4.1.1.37 | A5483_RS01735 | -
Coproporphyrinogen Oxidase (O2 Required) | Coproporphyrinogen III + 2 H+ + O2 -> 2 CO2 + 2 H2O + Protoporphyrinogen IX | cytoplasm | 1.3.3.3 | A5483_RS04455 | -
protoporphyrin hydrolase | 3 O2 + 2 Protoporphyrinogen IX -> 6 H2O + 2 Protoporphyrin | cytoplasm | 1.3.3.4 | A5483_RS09905 or A5483_RS01730 | -
Ferrochelatase, Cytosol | Fe2+ + Protoporphyrin -> 2 H+ + Protoheme | cytoplasm | - | A5483_RS01745 | -
Heme O synthase | Farnesyl diphosphate + H2O + Protoheme -> Heme O + Diphosphate | cytoplasm | 2.5.1.- | A5483_RS07495 | -
uroporphyrinogen decarboxylase (uroporphyrinogen I) | UroporphyrinogenI + 4 H+ -> 4 CO2 + Coproporphyrinogen I | cytoplasm | 4.1.1.37 | A5483_RS01735 | -

Genes: A5483_RS04455, A5483_RS01745, A5483_RS01710, A5483_RS07495, A5483_RS01725, A5483_RS01715, A5483_RS09905, A5483_RS01730, A5483_RS01720, A5483_RS01815, A5483_RS01735

Subsystem: Heme synthesis